A KEGG organism pathway
Organism: Globicephala melas (long-finned pilot whale) (Eukaryotes > Animals > Mammals > Artiodactyla)
Projected from a reference pathway through KEGG orthologs, so not all of it need apply to this organism.

Interactions and regulation (reference wiring, genes placed by orthology):
* CD40LG activates CD40.

Genes:
* TNF (115849411): (RefSeq) tumor necrosis factor [K03156]
* CD40 (115848219): tumor necrosis factor receptor superfamily member 5 [K03160]
* CD40LG (115846356): tumor necrosis factor ligand superfamily member 5 [K03161]
* IL3 (115860003): (RefSeq) interleukin-3 [K04736]
* IL5 (115860157): (RefSeq) interleukin-5 [K05428]
* IL4 (115860150): (RefSeq) interleukin-4 [K05430]
* IL9 (115860276): interleukin 9 [K05432]
* IL13 (115860156): interleukin 13 [K05435]
* IL10 (115861770): (RefSeq) interleukin-10 [K05443]
* FCER1G (115844812): high affinity immunoglobulin epsilon receptor subunit gamma [K07983]
* FCER1A (115844613): high affinity immunoglobulin epsilon receptor subunit alpha [K08089]
* 115848518: high affinity immunoglobulin epsilon receptor subunit beta [K08090]
* EPX (115866329): eosinophil peroxidase [K10788; EC 1.11.1.7]
* 115856194: C-C motif chemokine 11 [K16597]

This pathway is Asthma - Globicephala melas (long-finned pilot whale).
KEGG pathway gmf05310
Class: Human Diseases > Immune disease

Asthma is a complex syndrome with many clinical phenotypes in both adults and children. Its major characteristics include a variable degree of airflow obstruction, bronchial hyperresponsiveness, and airway inflammation. Inhaled allergens encounter antigen presenting cells (APC) that line the airway. Upon recognition of the antigen and activation by APC, naive T cells differentiate into TH2 cells. Activated TH2 stimulate the formation of IgE by B cells. IgE molecules bind to IgE receptors located on mast cells. The crosslinking of mast-cell-bound IgE by allergens leads to the release of biologically active mediators (histamine, leukotrienes) by means of degranulation and, so, to the immediate symptoms of allergy. Mast cells also release chemotactic factors that contribute to the recruitment of inflammatory cells, particularly eosinophils, whose proliferation and differentiation from bone marrow progenitors is promoted by IL-5. The activation of eosinophils leads to release of toxic granules and oxygen free radicals that lead to tissue damage and promote the development of chronic inflammation.
